Organism: Streptomyces colonosanans. Proteins placed by automatic annotation (unreviewed entries).

Sub-pathway: L-tryptophan from chorismate
Step 1 of 5: anthranilate synthase (EC 4.1.3.27). Genes: trpE (BIV24_20505, A0A1S2P625)
  chorismate + L-glutamine = anthranilate + pyruvate + L-glutamate + H(+) [RHEA:21732]
Step 2 of 5: anthranilate phosphoribosyltransferase (EC 2.4.2.18). Genes: trpD (BIV24_07205, A0A1S2PUN1)
  N-(5-phospho-beta-D-ribosyl)anthranilate + diphosphate = 5-phospho-alpha-D-ribose 1-diphosphate + anthranilate [RHEA:11768]
Step 3 of 5: phosphoribosylanthranilate isomerase (EC 5.3.1.24); 1-(5-phosphoribosyl)-5-[(5-phosphoribosylamino)methylideneamino]imidazole-4-carboxamide isomerase (EC 5.3.1.16). Genes: priA (BIV24_20480, A0A1S2P5B4)
  N-(5-phospho-beta-D-ribosyl)anthranilate = 1-(2-carboxyphenylamino)-1-deoxy-D-ribulose 5-phosphate [RHEA:21540]
  1-(5-phospho-beta-D-ribosyl)-5-[(5-phospho-beta-D-ribosylamino)methylideneamino]imidazole-4-carboxamide = 5-[(5-phospho-1-deoxy-D-ribulos-1-ylimino)methylamino]-1-(5-phospho-beta-D-ribosyl)imidazole-4-carboxamide [RHEA:15469]
Step 4 of 5: indole-3-glycerol-phosphate synthase (EC 4.1.1.48). Genes: trpC (BIV24_20525, A0A1S2P5T2)
  1-(2-carboxyphenylamino)-1-deoxy-D-ribulose 5-phosphate + H(+) = (1S,2R)-1-C-(indol-3-yl)glycerol 3-phosphate + CO2 + H2O [RHEA:23476]
Step 5 of 5: tryptophan synthase (EC 4.2.1.20). Genes: trpB (BIV24_20530, A0A1S2P5V9), trpA (BIV24_20535, A0A1S2P6B1)
  (1S,2R)-1-C-(indol-3-yl)glycerol 3-phosphate + L-serine = D-glyceraldehyde 3-phosphate + L-tryptophan + H2O [RHEA:10532]

Pathway: L-tryptophan biosynthesis (amino-acid biosynthesis) in Streptomyces colonosanans.
